Pathway: Pyrimidine metabolism - Frigoriglobus tundricola
KEGG pathway ftj00240
Organism: Frigoriglobus tundricola (Prokaryotes > Bacteria > Planctomycetota > Frigoriglobus)
Projected from a reference pathway through KEGG orthologs, so not all of it need apply to this organism.
Class: Metabolism > Nucleotide metabolism

## Pyrimidine ribonucleotide biosynthesis, UMP => UDP/UTP,CDP/CTP (module M00052, complete in this genome)
1. UMP <=> UDP. ATP + UMP <=> ADP + UDP (R00158, EC 2.7.4.22). Catalysed by uridylate kinase: FTUN_6516.
2. UDP <=> UTP. ATP + UDP <=> ADP + UTP (R00156, EC 2.7.4.6). Catalysed by nucleoside-diphosphate kinase: FTUN_3539.
3. UTP => CTP. ATP + UTP + Ammonia <=> ADP + Orthophosphate + CTP (R00571, EC 6.3.4.2). Catalysed by CTP synthase: FTUN_7864. Alternatively: ATP + UTP + L-Glutamine + H2O <=> ADP + Orthophosphate + CTP + L-Glutamate (R00573, EC 6.3.4.2). Catalysed by CTP synthase: FTUN_7864.
4. CTP <=> CDP. ATP + CDP <=> ADP + CTP (R00570, EC 2.7.4.6). Catalysed by nucleoside-diphosphate kinase: FTUN_3539.

## Deoxyribonucleotide biosynthesis, ADP/GDP/CDP/UDP => dATP/dGTP/dCTP/dUTP (module M00053, complete in this genome)
1. ADP => dADP. dADP + Thioredoxin disulfide + H2O <=> Thioredoxin + ADP (R02017, EC 1.17.4.1). Catalysed by ribonucleoside-diphosphate reductase alpha chain: FTUN_8306, FTUN_1443; ribonucleoside-diphosphate reductase beta chain: FTUN_8305.
2. dADP => dATP. ATP + dADP <=> ADP + dATP (R01137, EC 2.7.4.6). Catalysed by nucleoside-diphosphate kinase: FTUN_3539.
3. New starting compound: GDP => dGDP. dGDP + Thioredoxin disulfide + H2O <=> GDP + Thioredoxin (R02019, EC 1.17.4.1). Catalysed by ribonucleoside-diphosphate reductase alpha chain: FTUN_8306, FTUN_1443; ribonucleoside-diphosphate reductase beta chain: FTUN_8305.
4. dGDP => dGTP. ATP + dGDP <=> ADP + dGTP (R01857, EC 2.7.4.6). Catalysed by nucleoside-diphosphate kinase: FTUN_3539.
5. New starting compound: CDP => dCDP. dCDP + Thioredoxin disulfide + H2O <=> Thioredoxin + CDP (R02024, EC 1.17.4.1). Catalysed by ribonucleoside-diphosphate reductase alpha chain: FTUN_8306, FTUN_1443; ribonucleoside-diphosphate reductase beta chain: FTUN_8305.
6. dCDP <=> dCTP. ATP + dCDP <=> ADP + dCTP (R02326, EC 2.7.4.6). Catalysed by nucleoside-diphosphate kinase: FTUN_3539.
7. New starting compound: UDP => dUDP. dUDP + Thioredoxin disulfide + H2O <=> Thioredoxin + UDP (R02018, EC 1.17.4.1). Catalysed by ribonucleoside-diphosphate reductase alpha chain: FTUN_8306, FTUN_1443; ribonucleoside-diphosphate reductase beta chain: FTUN_8305.
8. dUDP <=> dUTP. ATP + dUDP <=> ADP + dUTP (R02331, EC 2.7.4.6). Catalysed by nucleoside-diphosphate kinase: FTUN_3539.

## De novo pyrimidine biosynthesis, glutamine (+ PRPP) => UMP (module M00051, partly present)
1. L-Glutamine => Carbamoyl phosphate. 2 ATP + L-Glutamine + HCO3- + H2O <=> 2 ADP + Orthophosphate + L-Glutamate + Carbamoyl phosphate (R00575, EC 6.3.5.5). Catalysed by carbamoyl-phosphate synthase large subunit: FTUN_6552; carbamoyl-phosphate synthase small subunit: FTUN_3634.
2. Carbamoyl phosphate => N-Carbamoyl-L-aspartate. Carbamoyl phosphate + L-Aspartate <=> Orthophosphate + N-Carbamoyl-L-aspartate (R01397, EC 2.1.3.2). Catalysed by aspartate carbamoyltransferase catalytic subunit: FTUN_6371.
3. N-Carbamoyl-L-aspartate <=> (S)-Dihydroorotate. (S)-Dihydroorotate + H2O <=> N-Carbamoyl-L-aspartate (R01993, EC 3.5.2.3). Catalysed by dihydroorotase: FTUN_6367.
4. (S)-Dihydroorotate <=> Orotate. (S)-Dihydroorotate + NAD+ <=> Orotate + H+ + NADH (R01869, EC 1.3.1.14). Catalysed by dihydroorotate dehydrogenase electron transfer subunit: FTUN_0808; dihydroorotate dehydrogenase (NAD+) catalytic subunit: FTUN_2658.
5. Orotate + 5-Phospho-alpha-D-ribose 1-diphosphate <=> Orotidine 5'-phosphate. Orotidine 5'-phosphate + Diphosphate <=> Orotate + 5-Phospho-alpha-D-ribose 1-diphosphate (R01870, EC 2.4.2.10). Catalysed by orotate phosphoribosyltransferase: FTUN_2075.
6. Orotidine 5'-phosphate => UMP. Orotidine 5'-phosphate <=> UMP + CO2 (R00965, EC 4.1.1.23). Catalysed by orotidine-5'-phosphate decarboxylase: FTUN_5035.

## Pyrimidine deoxyribonucleotide biosynthesis, UDP => dTTP (module M00938, partly present)
1. UDP => dUDP. Reaction R02018 (FTUN_8306, FTUN_1443, FTUN_8305), as in step 7 of module M00053.
2. dUDP <=> dUTP. Reaction R02331 (FTUN_3539), as in step 8 of module M00053.
3. dUTP => dUMP. Reaction R02100. No gene is listed for this step.
4. dUMP => dTMP. dUMP + 5,10-Methylenetetrahydrofolate <=> Dihydrofolate + dTMP (R02101, EC 2.1.1.45). Catalysed by thymidylate synthase: FTUN_3174. Alternatively: 5,10-Methylenetetrahydrofolate + dUMP + NADPH + H+ <=> Tetrahydrofolate + dTMP + NADP+ (R06613, EC 2.1.1.148). Catalysed by thymidylate synthase (FAD): FTUN_3622.
5. dTMP => dTDP. ATP + dTMP <=> ADP + dTDP (R02094, EC 2.7.4.9). Catalysed by dTMP kinase: FTUN_8356.
6. dTDP <=> dTTP. ATP + dTDP <=> ADP + dTTP (R02093, EC 2.7.4.6). Catalysed by nucleoside-diphosphate kinase: FTUN_3539.

## Further reactions
Uracil => UMP. UMP + Diphosphate <=> Uracil + 5-Phospho-alpha-D-ribose 1-diphosphate (R00966, EC 2.4.2.9). Catalysed by uracil phosphoribosyltransferase: FTUN_2862.
UMP => Uridine. UMP + H2O <=> Uridine + Orthophosphate (R00963, EC 3.1.3.5). Catalysed by 5'-nucleotidase: FTUN_2105; 5'/3'-nucleotidase: FTUN_0352.
Uracil <=> Pseudouridine 5'-phosphate. Uracil + D-Ribose 5-phosphate <=> Pseudouridine 5'-phosphate + H2O (R01055, EC 4.2.1.70). Catalysed by pseudouridylate synthase: FTUN_4181.
Uridine <=> Uracil. Uridine + Orthophosphate <=> Uracil + alpha-D-Ribose 1-phosphate (R01876, EC 2.4.2.2). Catalysed by pyrimidine-nucleoside phosphorylase: FTUN_2860.
dUMP => dUDP. ATP + dUMP <=> ADP + dUDP (R02098, EC 2.7.4.9). Catalysed by dTMP kinase: FTUN_8356.
dUMP => Deoxyuridine. dUMP + H2O <=> Deoxyuridine + Orthophosphate (R02102, EC 3.1.3.5). Catalysed by 5'-nucleotidase: FTUN_2105; 5'/3'-nucleotidase: FTUN_0352.
Deoxyuridine <=> Uracil. Deoxyuridine + Orthophosphate <=> Uracil + 2-Deoxy-D-ribose 1-phosphate (R02484, EC 2.4.2.2). Catalysed by pyrimidine-nucleoside phosphorylase: FTUN_2860.
dTMP => Thymidine. dTMP + H2O <=> Thymidine + Orthophosphate (R01569, EC 3.1.3.5). Catalysed by 5'-nucleotidase: FTUN_2105; 5'/3'-nucleotidase: FTUN_0352.
Thymidine <=> Thymine + 2-Deoxy-D-ribose 1-phosphate. Thymidine + Orthophosphate <=> Thymine + 2-Deoxy-D-ribose 1-phosphate (R01570, EC 2.4.2.2). Catalysed by pyrimidine-nucleoside phosphorylase: FTUN_2860.
dTTP => dTMP. dTTP + H2O <=> dTMP + Diphosphate (R11323, EC 3.6.1.-). Catalysed by nucleoside triphosphate pyrophosphatase: FTUN_2972.
UTP => UMP. UTP + H2O <=> UMP + Diphosphate (R00662, EC 3.6.1.-). Catalysed by nucleoside triphosphate pyrophosphatase: FTUN_2972.
CTP => CMP. CTP + H2O <=> CMP + Diphosphate (R00515, EC 3.6.1.-). Catalysed by nucleoside triphosphate pyrophosphatase: FTUN_2972.
Cytosine <=> Cytidine. Cytidine + Orthophosphate <=> Cytosine + alpha-D-Ribose 1-phosphate (R02296, EC 2.4.2.2). Catalysed by pyrimidine-nucleoside phosphorylase: FTUN_2860.
CMP => Cytidine. CMP + H2O <=> Cytidine + Orthophosphate (R00511, EC 3.1.3.5). Catalysed by 5'-nucleotidase: FTUN_2105; 5'/3'-nucleotidase: FTUN_0352.
CMP <=> CDP. ATP + CMP <=> ADP + CDP (R00512, EC 2.7.4.25). Catalysed by CMP/dCMP kinase: FTUN_6560.
dCMP => Deoxycytidine. dCMP + H2O <=> Deoxycytidine + Orthophosphate (R01664, EC 3.1.3.5). Catalysed by 5'-nucleotidase: FTUN_2105; 5'/3'-nucleotidase: FTUN_0352.
dCMP <=> dCDP. ATP + dCMP <=> ADP + dCDP (R01665, EC 2.7.4.25). Catalysed by CMP/dCMP kinase: FTUN_6560.
2'-Deoxy-5-hydroxymethylcytidine-5'-diphosphate => 2'-Deoxy-5-hydroxymethylcytidine-5'-triphosphate. 2'-Deoxy-5-hydroxymethylcytidine-5'-diphosphate + ATP <=> 2'-Deoxy-5-hydroxymethylcytidine-5'-triphosphate + ADP (R00139, EC 2.7.4.6). Catalysed by nucleoside-diphosphate kinase: FTUN_3539.
Deoxycytidine => Deoxyuridine. Deoxycytidine + H2O <=> Deoxyuridine + Ammonia (R02485, EC 3.5.4.5). Catalysed by cytidine deaminase: FTUN_2861.
dCTP => dUTP. dCTP + H2O <=> dUTP + Ammonia (R02325, EC 3.5.4.13). Catalysed by dCTP deaminase: FTUN_6216, FTUN_1444.
Cytidine => Uridine. Cytidine + H2O <=> Uridine + Ammonia (R01878, EC 3.5.4.5). Catalysed by cytidine deaminase: FTUN_2861.
3'-UMP => Uridine. 3'-UMP + H2O <=> Uridine + Orthophosphate (R01877, EC 3.1.3.6). Catalysed by 5'/3'-nucleotidase: FTUN_0352.
3'-CMP => Cytidine. 3'-CMP + H2O <=> Cytidine + Orthophosphate (R02370, EC 3.1.3.6). Catalysed by 5'/3'-nucleotidase: FTUN_0352.

## Modules complete in this genome
Pyrimidine ribonucleotide biosynthesis, UMP => UDP/UTP,CDP/CTP (M00052)
Deoxyribonucleotide biosynthesis, ADP/GDP/CDP/UDP => dATP/dGTP/dCTP/dUTP (M00053)
